A KEGG organism pathway
Organism: Coffea arabica (coffee) (Eukaryotes > Plants > Eudicots > Madder family)
Derived from the reference map by orthology, which does not show that the pathway is active here.
Only part of this genome's gene assignments is listed here.

Reactions
  L-Cysteate => Taurine. L-Cysteate <=> Taurine + CO2 (R01682, EC 4.1.1.15). Catalysed by glutamate decarboxylase: 113715653.
  3-Sulfino-L-alanine => Hypotaurine. 3-Sulfino-L-alanine <=> Hypotaurine + CO2 (R02466, EC 4.1.1.15). Catalysed by glutamate decarboxylase: 113715653.

The pathway described above: Taurine and hypotaurine metabolism - Coffea arabica (coffee)
KEGG pathway carb00430
Class: Metabolism > Metabolism of other amino acids
